Organism: Aliidiomarina haloalkalitolerans. Proteins placed by automatic annotation (unreviewed entries).

Sub-pathway: phosphatidylethanolamine from CDP-diacylglycerol
Step 2 of 2: phosphatidylserine decarboxylase (EC 4.1.1.65). Genes: psd (CWE06_06720, A0A432VUW7)
  a 1,2-diacyl-sn-glycero-3-phospho-L-serine + H(+) = a 1,2-diacyl-sn-glycero-3-phosphoethanolamine + CO2 [RHEA:20828]

Pathway: phosphatidylethanolamine biosynthesis (phospholipid metabolism) in Aliidiomarina haloalkalitolerans.
